Organism: Paracoccus methylarcula. Proteins placed by automatic annotation (unreviewed entries).

Member: D-alanine--D-alanine ligase (EC 6.3.2.4). Genes: ddl (A7A09_018900, A0A422QSS7)
  2 D-alanine + ATP = D-alanyl-D-alanine + ADP + phosphate + H(+) [RHEA:11224]
Member: glutamate racemase (EC 5.1.1.3). Genes: murI (A7A09_016685, A0A3R7PNH8)
  L-glutamate = D-glutamate [RHEA:12813]
Member: UDP-N-acetylmuramoyl-L-alanine--D-glutamate ligase (EC 6.3.2.9). Genes: murD (A7A09_002765, A0A422R241)
  UDP-N-acetyl-alpha-D-muramoyl-L-alanine + D-glutamate + ATP = UDP-N-acetyl-alpha-D-muramoyl-L-alanyl-D-glutamate + ADP + phosphate + H(+) [RHEA:16429]
Member: UDP-N-acetylglucosamine 1-carboxyvinyltransferase (EC 2.5.1.7). Genes: murA (A7A09_012120, A0A3R7P462)
  phosphoenolpyruvate + UDP-N-acetyl-alpha-D-glucosamine = UDP-N-acetyl-3-O-(1-carboxyvinyl)-alpha-D-glucosamine + phosphate [RHEA:18681]
Member: UDP-N-acetylmuramate--L-alanine ligase (EC 6.3.2.8). Genes: murC (A7A09_018870, A0A422QSQ1)
  UDP-N-acetyl-alpha-D-muramate + L-alanine + ATP = UDP-N-acetyl-alpha-D-muramoyl-L-alanine + ADP + phosphate + H(+) [RHEA:23372]
Member: UDP-N-acetylmuramoyl-L-alanyl-D-glutamate--2,6-diaminopimelate ligase (EC 6.3.2.13). Genes: murE (A7A09_002750, A0A422R250)
  UDP-N-acetyl-alpha-D-muramoyl-L-alanyl-D-glutamate + meso-2,6-diaminopimelate + ATP = UDP-N-acetyl-alpha-D-muramoyl-L-alanyl-gamma-D-glutamyl-meso-2,6-diaminopimelate + ADP + phosphate + H(+) [RHEA:23676]
Member: peptidoglycan glycosyltransferase (EC 2.4.99.28). Genes: A7A09_012775 (A0A3R7SCM2), A7A09_001970 (A0A3R7SDZ6), pbpC (A7A09_015985, A0A422QU80), mtgA (A7A09_014510, A0A422QUN7), mrdB (A7A09_003820, A0A422R018)
  [GlcNAc-(1->4)-Mur2Ac(oyl-L-Ala-gamma-D-Glu-L-Lys-D-Ala-D-Ala)](n)-di-trans,octa-cis-undecaprenyl diphosphate + beta-D-GlcNAc-(1->4)-Mur2Ac(oyl-L-Ala-gamma-D-Glu-L-Lys-D-Ala-D-Ala)-di-trans,octa-cis-undecaprenyl diphosphate = [GlcNAc-(1->4)-Mur2Ac(oyl-L-Ala-gamma-D-Glu-L-Lys-D-Ala-D-Ala)](n+1)-di-trans,octa-cis-undecaprenyl diphosphate + di-trans,octa-cis-undecaprenyl diphosphate + H(+) [RHEA:23708]
Member: UDP-N-acetylmuramoyl-tripeptide--D-alanyl-D-alanine ligase (EC 6.3.2.10). Genes: murF (A7A09_002755, A0A3R7SE18)
  D-alanyl-D-alanine + UDP-N-acetyl-alpha-D-muramoyl-L-alanyl-gamma-D-glutamyl-meso-2,6-diaminopimelate + ATP = UDP-N-acetyl-alpha-D-muramoyl-L-alanyl-gamma-D-glutamyl-meso-2,6-diaminopimeloyl-D-alanyl-D-alanine + ADP + phosphate + H(+) [RHEA:28374]
Member: phospho-N-acetylmuramoyl-pentapeptide-transferase (EC 2.7.8.13). Genes: mraY (A7A09_002760, A0A3R7LLV7)
  UDP-N-acetyl-alpha-D-muramoyl-L-alanyl-gamma-D-glutamyl-meso-2,6-diaminopimeloyl-D-alanyl-D-alanine + di-trans,octa-cis-undecaprenyl phosphate = di-trans,octa-cis-undecaprenyl diphospho-N-acetyl-alpha-D-muramoyl-L-alanyl-D-glutamyl-meso-2,6-diaminopimeloyl-D-alanyl-D-alanine + UMP [RHEA:28386]
Member: undecaprenyldiphospho-muramoylpentapeptide beta-N-acetylglucosaminyltransferase (EC 2.4.1.227). Genes: murG (A7A09_018865, A0A422QSQ7)
  di-trans,octa-cis-undecaprenyl diphospho-N-acetyl-alpha-D-muramoyl-L-alanyl-D-glutamyl-meso-2,6-diaminopimeloyl-D-alanyl-D-alanine + UDP-N-acetyl-alpha-D-glucosamine = di-trans,octa-cis-undecaprenyl diphospho-[N-acetyl-alpha-D-glucosaminyl-(1->4)]-N-acetyl-alpha-D-muramoyl-L-alanyl-D-glutamyl-meso-2,6-diaminopimeloyl-D-alanyl-D-alanine + UDP + H(+) [RHEA:31227]
Other members. Genes: A7A09_017735 (A0A3R7LND5), A7A09_005955 (A0A3R7M9X7), A7A09_005700 (A0A3R7NY82), A7A09_006440 (A0A3R7NYJ3), A7A09_004235 (A0A3R7NYT2), A7A09_011985 (A0A3R7PPB4), A7A09_002075 (A0A3R7PRM5), A7A09_004225 (A0A3R7Q3W4), A7A09_009270 (A0A3R7SCV1), A7A09_003420 (A0A422QZU8), mviN (A7A09_002320, A0A422R1X5)

Pathway: peptidoglycan biosynthesis (cell wall biogenesis) in Paracoccus methylarcula.
